Menaquinone biosynthesis in Thermosyntropha lipolytica DSM 11003

Class: Quinol/quinone metabolism. Proteins placed by automatic annotation (unreviewed entries).

Member: aminodeoxyfutalosine synthase (EC 2.5.1.120). Genes: mqnE (SAMN02745221_00612, A0A1M5L9R1)
  3-[(1-carboxyvinyl)-oxy]benzoate + S-adenosyl-L-methionine + H2O = 6-amino-6-deoxyfutalosine + hydrogencarbonate + L-methionine + H(+) [RHEA:33075]
Member: cyclic dehypoxanthinyl futalosine synthase (EC 1.21.98.1). Genes: mqnC (SAMN02745221_00614, A0A1M5LA96)
  dehypoxanthine futalosine + S-adenosyl-L-methionine = cyclic dehypoxanthinylfutalosinate + 5'-deoxyadenosine + L-methionine + H(+) [RHEA:33083]
Member: chorismate dehydratase (EC 4.2.1.151). Genes: mqnA (SAMN02745221_00613, A0A1M5LA22)
  chorismate = 3-[(1-carboxyvinyl)-oxy]benzoate + H2O [RHEA:40051]
